Galactose metabolism - Paenibacillus tritici
KEGG pathway ptri00052
Organism: Paenibacillus tritici (Prokaryotes > Bacteria > Bacilli > Paenibacillus)
Projected from a reference pathway through KEGG orthologs, so not all of it need apply to this organism.
Class: Metabolism > Carbohydrate metabolism

Galactose degradation, Leloir pathway, galactose => alpha-D-glucose-1P (module M00632, complete in this genome)
Step 1: D-Galactose <=> alpha-D-Galactose (R10619, EC 5.1.3.3). Catalysed by aldose 1-epimerase: KDC22_13780, KDC22_27705.
Step 2: alpha-D-Galactose => alpha-D-Galactose 1-phosphate. ATP + alpha-D-Galactose <=> ADP + alpha-D-Galactose 1-phosphate (R01092, EC 2.7.1.6). Catalysed by galactokinase: KDC22_08535.
Step 3: alpha-D-Galactose 1-phosphate + UDP-glucose <=> UDP-alpha-D-galactose + D-Glucose 1-phosphate. UDP-glucose + alpha-D-Galactose 1-phosphate <=> D-Glucose 1-phosphate + UDP-alpha-D-galactose (R00955, EC 2.7.7.12). Catalysed by UDPglucose--hexose-1-phosphate uridylyltransferase: KDC22_08545.
Step 4: UDP-alpha-D-galactose <=> UDP-glucose. UDP-glucose <=> UDP-alpha-D-galactose (R00291, EC 5.1.3.2). Catalysed by UDP-glucose 4-epimerase: galE (KDC22_08540).

Further reactions
- D-Galactonate => 2-Dehydro-3-deoxy-D-galactonate. D-Galactonate <=> 2-Dehydro-3-deoxy-D-galactonate + H2O (R03033, EC 4.2.1.6). Catalysed by galactonate dehydratase: dgoD (KDC22_17500).
- D-Tagatose 6-phosphate <=> D-Tagatose 1,6-bisphosphate. D-Tagatose 6-phosphate + ATP <=> D-Tagatose 1,6-bisphosphate + ADP (R03236, EC 2.7.1.11). Catalysed by 6-phosphofructokinase 1: pfkA (KDC22_11135).
- D-Tagatose 6-phosphate <=> D-Tagatose 1,6-bisphosphate. CTP + D-Tagatose 6-phosphate <=> CDP + D-Tagatose 1,6-bisphosphate (R03237, EC 2.7.1.11). Catalysed by 6-phosphofructokinase 1: pfkA.
- D-Tagatose 6-phosphate <=> D-Tagatose 1,6-bisphosphate. UTP + D-Tagatose 6-phosphate <=> UDP + D-Tagatose 1,6-bisphosphate (R03238, EC 2.7.1.11). Catalysed by 6-phosphofructokinase 1: pfkA.
- D-Tagatose 6-phosphate <=> D-Tagatose 1,6-bisphosphate. ITP + D-Tagatose 6-phosphate <=> IDP + D-Tagatose 1,6-bisphosphate (R03239, EC 2.7.1.11). Catalysed by 6-phosphofructokinase 1: pfkA.
- D-Galactose <=> D-Tagatose (R13545, EC 5.3.1.4). Catalysed by L-arabinose isomerase: araA (KDC22_28475), araA (KDC22_32245).
- Lactose => alpha-D-Glucose + D-Galactose. Lactose + H2O <=> alpha-D-Glucose + D-Galactose (R01678, EC 3.2.1.23). Catalysed by beta-galactosidase: KDC22_06970, KDC22_09675, KDC22_11925, KDC22_12685, KDC22_22350, KDC22_28850.
- alpha-D-Glucose <=> alpha-D-Glucose 6-phosphate. ATP + alpha-D-Glucose <=> ADP + alpha-D-Glucose 6-phosphate (R01786, EC 2.7.1.2). Catalysed by glucokinase: KDC22_00840, KDC22_15455, KDC22_16580.
- Galactan => D-Galactose. Galactan + H2O <=> D-Galactose + Galactan (R01105, EC 3.2.1.23). Catalysed by beta-galactosidase: KDC22_06970, KDC22_09675, KDC22_11925, KDC22_12685, KDC22_22350, KDC22_28850; beta-galactosidase: KDC22_04430, KDC22_04440, KDC22_15670, KDC22_19080.
- alpha-D-Galactosyl-(1->3)-1D-myo-inositol <=> D-Galactose + myo-Inositol. alpha-D-Galactosyl-(1->3)-1D-myo-inositol + H2O <=> myo-Inositol + D-Galactose (R01194, EC 3.2.1.22). Catalysed by alpha-galactosidase: KDC22_16425; alpha-galactosidase: KDC22_07185, KDC22_09745, KDC22_12190, KDC22_22605.
- Raffinose => Sucrose. Raffinose + H2O <=> D-Galactose + Sucrose (R01103, EC 3.2.1.22). Catalysed by alpha-galactosidase: KDC22_16425; alpha-galactosidase: KDC22_07185, KDC22_09745, KDC22_12190, KDC22_22605.
- Sucrose => D-Glucose + D-Fructose. Sucrose + H2O <=> D-Fructose + D-Glucose (R00801, EC 3.2.1.10, 3.2.1.20, 3.2.1.26). Catalysed by oligo-1,6-glucosidase: KDC22_09375, KDC22_27025; alpha-glucosidase: KDC22_02565; beta-fructofuranosidase: KDC22_17025, KDC22_26050, KDC22_28520.
- Raffinose => Melibiose. Raffinose + H2O <=> Melibiose + D-Fructose (R02410, EC 3.2.1.26). Catalysed by beta-fructofuranosidase: KDC22_17025, KDC22_26050, KDC22_28520.
- Melibiose => D-Galactose + D-Glucose. Melibiose + H2O <=> D-Galactose + D-Glucose (R01101, EC 3.2.1.22). Catalysed by alpha-galactosidase: KDC22_16425; alpha-galactosidase: KDC22_07185, KDC22_09745, KDC22_12190, KDC22_22605.
- Stachyose => D-Galactose + Raffinose. Stachyose + H2O <=> Raffinose + D-Galactose (R03634, EC 3.2.1.22). Catalysed by alpha-galactosidase: KDC22_16425; alpha-galactosidase: KDC22_07185, KDC22_09745, KDC22_12190, KDC22_22605.
- Stachyose => D-Gal alpha 1->6D-Gal alpha 1->6D-Glucose. Stachyose + H2O <=> D-Gal alpha 1->6D-Gal alpha 1->6D-Glucose + D-Fructose (R03635, EC 3.2.1.26). Catalysed by beta-fructofuranosidase: KDC22_17025, KDC22_26050, KDC22_28520.
- D-Gal alpha 1->6D-Gal alpha 1->6D-Glucose => Melibiose + D-Galactose. D-Gal alpha 1->6D-Gal alpha 1->6D-Glucose + H2O <=> D-Galactose + Melibiose (R05549, EC 3.2.1.22). Catalysed by alpha-galactosidase: KDC22_16425; alpha-galactosidase: KDC22_07185, KDC22_09745, KDC22_12190, KDC22_22605.
- D-Glucose 1-phosphate <=> UDP-glucose. UTP + D-Glucose 1-phosphate <=> Diphosphate + UDP-glucose (R00289, EC 2.7.7.9). Catalysed by UTP--glucose-1-phosphate uridylyltransferase: galU (KDC22_04835), galU (KDC22_30125).
- D-Glucose 1-phosphate <=> alpha-D-Glucose 6-phosphate (R00959, EC 5.4.2.2). Catalysed by phosphoglucomutase: KDC22_30640.
- 3-beta-D-Galactosyl-sn-glycerol <=> Glycerol + D-Galactose. 3-beta-D-Galactosyl-sn-glycerol + H2O <=> D-Galactose + Glycerol (R01104, EC 3.2.1.22). Catalysed by alpha-galactosidase: KDC22_16425; alpha-galactosidase: KDC22_07185, KDC22_09745, KDC22_12190, KDC22_22605.
- Epimelibiose <=> D-Mannose + D-Galactose. Epimelibiose + H2O <=> D-Mannose + D-Galactose (R01329, EC 3.2.1.22). Catalysed by alpha-galactosidase: KDC22_16425; alpha-galactosidase: KDC22_07185, KDC22_09745, KDC22_12190, KDC22_22605.
- Melibiitol <=> D-Sorbitol + D-Galactose. Melibiitol + H2O <=> D-Sorbitol + D-Galactose (R02926, EC 3.2.1.22). Catalysed by alpha-galactosidase: KDC22_16425; alpha-galactosidase: KDC22_07185, KDC22_09745, KDC22_12190, KDC22_22605.

Other genes on the map
- KDC22_07405: glycoside hydrolase family 27 protein
- KDC22_23050: NAD-dependent epimerase/dehydratase family protein

Modules complete in this genome
- Galactose degradation, Leloir pathway, galactose => alpha-D-glucose-1P (M00632)
- UDP-Gal biosynthesis, Gal => UDP-Gal (M00554)
